Pathway: Naphthalene degradation - Acidisarcina polymorpha
KEGG pathway abas00626
Organism: Acidisarcina polymorpha (Prokaryotes > Bacteria > Acidobacteriota > Acidisarcina)
Projected from a reference pathway through KEGG orthologs, so not all of it need apply to this organism.
Class: Metabolism > Xenobiotics biodegradation and metabolism

Reactions
* 1-Hydroxymethylnaphthalene => 1-Naphthaldehyde. 1-Hydroxymethylnaphthalene + NAD+ <=> 1-Naphthaldehyde + NADH + H+ (R06917, EC 1.1.1.1). Catalysed by alcohol dehydrogenase, propanol-preferring: ACPOL_5223, ACPOL_1939.
* (2-Naphthyl)methanol => 2-Naphthaldehyde. (2-Naphthyl)methanol + NAD+ <=> 2-Naphthaldehyde + NADH + H+ (R06927, EC 1.1.1.1). Catalysed by alcohol dehydrogenase, propanol-preferring: ACPOL_5223, ACPOL_1939.
